MapMan bin: RNA processing > RNA modification > acetylation > tRNA/rRNA cytidine acetyltransferase
Species: Elaeis guineensis
Database: MapMan bin assignment (PLAZA 5.0)
Identifier: 16.5.9.1
Parent bin: RNA processing > RNA modification > acetylation

Genes assigned to this bin (1):
- p5.00_sc00028_p0103
